(R)-pantothenate biosynthesis in Blastochloris viridis

Class: Cofactor biosynthesis. Proteins placed by automatic annotation (unreviewed entries).

Sub-pathway: (R)-pantoate from 3-methyl-2-oxobutanoate
Step 1 of 2: 3-methyl-2-oxobutanoate hydroxymethyltransferase (EC 2.1.2.11). Genes: panB_1 (BVIRIDIS_01010, A0A0H5B7W2)
  (6R)-5,10-methylene-5,6,7,8-tetrahydrofolate + 3-methyl-2-oxobutanoate + H2O = 2-dehydropantoate + (6S)-5,6,7,8-tetrahydrofolate [RHEA:11824]

Sub-pathway: beta-alanine from L-aspartate
Step 1 of 1: aspartate 1-decarboxylase (EC 4.1.1.11). Genes: panD_1 (BVIRIDIS_31900, A0A0H5BBM8)
  L-aspartate + H(+) = beta-alanine + CO2 [RHEA:19497]

Sub-pathway: (R)-pantothenate from (R)-pantoate and beta-alanine
Step 1 of 1: pantoate--beta-alanine ligase (AMP-forming) (EC 6.3.2.1). Genes: panC (BVIRIDIS_08980, A0A0H5BIC9)
  (R)-pantoate + beta-alanine + ATP = (R)-pantothenate + AMP + diphosphate + H(+) [RHEA:10912]
